S-adenosyl-L-methionine biosynthesis in Adlercreutzia hattorii

Class: Amino-acid biosynthesis. Proteins placed by automatic annotation (unreviewed entries).

Sub-pathway: S-adenosyl-L-methionine from L-methionine
Step 1 of 1: methionine adenosyltransferase (EC 2.5.1.6). Genes: metK_1 (ADCFC_00890, A0A6F8SIZ1), metK_2 (ADCFC_10320, A0A6F8SL65)
  L-methionine + ATP + H2O = S-adenosyl-L-methionine + phosphate + diphosphate [RHEA:21080]
